UDP-N-acetyl-alpha-D-glucosamine biosynthesis in Petrotoga sibirica

Class: Nucleotide-sugar biosynthesis. Proteins placed by automatic annotation (unreviewed entries).

Sub-pathway: UDP-N-acetyl-alpha-D-glucosamine from N-acetyl-alpha-D-glucosamine 1-phosphate
Step 1 of 1: UDP-N-acetylglucosamine diphosphorylase (EC 2.7.7.23); glucosamine-1-phosphate N-acetyltransferase (EC 2.3.1.157). Genes: glmU (C8D74_10319, A0A4R8EUS4)
  N-acetyl-alpha-D-glucosamine 1-phosphate + UTP + H(+) = UDP-N-acetyl-alpha-D-glucosamine + diphosphate [RHEA:13509]
  alpha-D-glucosamine 1-phosphate + acetyl-CoA = N-acetyl-alpha-D-glucosamine 1-phosphate + CoA + H(+) [RHEA:13725]
